CDP-diacylglycerol biosynthesis in Tepidanaerobacter acetatoxydans Re1

Class: Phospholipid metabolism. Proteins placed by automatic annotation (unreviewed entries).

Sub-pathway: CDP-diacylglycerol from sn-glycerol 3-phosphate
Step 3 of 3: phosphatidate cytidylyltransferase (EC 2.7.7.41). Genes: TEPIRE1_1370 (F4LU75)
  a 1,2-diacyl-sn-glycero-3-phosphate + CTP + H(+) = a CDP-1,2-diacyl-sn-glycerol + diphosphate [RHEA:16229]
